Folate biosynthesis in Cryptosporidium hominis TU502
Subsystem of Path2Models BMID000000141970, a genome-scale metabolic model of Cryptosporidium hominis TU502. It holds 8 reactions and 3 genes.
The model assigns no subsystems; reactions are grouped by the KEGG pathway of their KEGG reaction, so a group may be only a fragment of its pathway. Arrows are two-way because the pipeline did not curate directions.

1. dihydrofolate:NAD+ oxidoreductase (MNXR14999_i), EC 1.5.1.3
   H(+) + NADH(2-) + folate <=> dihydrofolate(2-) + NAD(+)  (intracellular)
   Genes: Chro.40506

2. 5,6,7,8-tetrahydrofolate:NAD+ oxidoreductase (MNXR14705_i), EC 1.5.1.3
   H(+) + NADH(2-) + dihydrofolate(2-) <=> (6S)-5,6,7,8-tetrahydrofolate + NAD(+)  (intracellular)
   Genes: Chro.40506

3. 5,6,7,8-tetrahydrofolate:NAD+ oxidoreductase (MNXR14706_i), EC 1.5.1.3
   2 H(+) + 2 NADH(2-) + folate <=> (6S)-5,6,7,8-tetrahydrofolate + 2 NAD(+)  (intracellular)
   Genes: Chro.40506

4. 5,6,7,8-tetrahydrofolate:NADP+ oxidoreductase (MNXR1561_i), EC 1.5.1.3
   H(+) + dihydrofolate(2-) + NADPH <=> NADP(+) + (6S)-5,6,7,8-tetrahydrofolate  (intracellular)
   Genes: Chro.40506 or MetaCyc_CHRO_40506_MONOMER

5. dihydrofolate:NADP+ oxidoreductase (MNXR2269_i), EC 1.5.1.3
   H(+) + NADPH + folate <=> dihydrofolate(2-) + NADP(+)  (intracellular)
   Genes: Chro.40506

6. 7,8-dihydropteroate:L-glutamate ligase (ADP-forming) (MNXR32670_i), EC 6.3.2.12, 6.3.2.17
   H(+) + dihydrofolate(2-) + ADP + phosphate <=> ATP + L-glutamate + 7,8-dihydropteroate  (intracellular)

7. 5,6,7,8-tetrahydrofolate:NADP+ oxidoreductase (MNXR14707_i), EC 1.5.1.3
   2 H(+) + 2 NADPH + folate <=> 2 NADP(+) + (6S)-5,6,7,8-tetrahydrofolate  (intracellular)
   Genes: Chro.40506

8. 2-Amino-4-hydroxy-6-(erythro-1,2,3-trihydroxypropyl) dihydropteridine triphosphate phosphohydrolase (alkaline optimum) (MNXR603_i), EC 3.1.3.1
   3 H2O + 7,8-dihydroneopterin 3'-triphosphate(4-) <=> 2 H(+) + 3 phosphate + 7,8-dihydroneopterin  (intracellular)
   Genes: Chro.70170

Genes: Chro.40506, MetaCyc_CHRO_40506_MONOMER, Chro.70170